Dimethylallyl diphosphate biosynthesis in Pseudomonas taiwanensis

Class: Isoprenoid biosynthesis. Proteins placed by automatic annotation (unreviewed entries).

Sub-pathway: dimethylallyl diphosphate from (2E)-4-hydroxy-3-methylbutenyl diphosphate
Step 1 of 1: 4-hydroxy-3-methylbut-2-enyl diphosphate reductase (EC 1.17.7.4). Genes: ispH (ICN73_03410, A0A7L9GHU9)
  dimethylallyl diphosphate + 2 oxidized [2Fe-2S]-[ferredoxin] + H2O = (2E)-4-hydroxy-3-methylbut-2-enyl diphosphate + 2 reduced [2Fe-2S]-[ferredoxin] + 2 H(+) [RHEA:24825]
  isopentenyl diphosphate + 2 oxidized [2Fe-2S]-[ferredoxin] + H2O = (2E)-4-hydroxy-3-methylbut-2-enyl diphosphate + 2 reduced [2Fe-2S]-[ferredoxin] + 2 H(+) [RHEA:24488]
